MapMan bin: Cellular respiration > oxidative phosphorylation > ATP synthase complex > membrane MF0 subcomplex > subunit g
Species: Solanum lycopersicum
Database: MapMan bin assignment (PLAZA 5.0)
Identifier: 2.4.6.1.5
Parent bin: Cellular respiration > oxidative phosphorylation > ATP synthase complex > membrane MF0 subcomplex

Genes assigned to this bin (3):
- Solyc07g026770.3
- Solyc08g065470.4
- Solyc12g008730.3
